L-methionine biosynthesis via de novo pathway in Streptomyces aidingensis

Class: Amino-acid biosynthesis. Proteins placed by automatic annotation (unreviewed entries).

Sub-pathway: L-homoserine from L-aspartate
Step 1 of 3: aspartate kinase (EC 2.7.2.4). Genes: SAMN05421773_104141 (A0A1I1K8Y7)
  L-aspartate + ATP = 4-phospho-L-aspartate + ADP [RHEA:23776]
Step 2 of 3: aspartate-semialdehyde dehydrogenase (EC 1.2.1.11). Genes: asd (SAMN05421773_12343, A0A1I1U913)
  L-aspartate 4-semialdehyde + phosphate + NADP(+) = 4-phospho-L-aspartate + NADPH + H(+) [RHEA:24284]
Step 3 of 3: homoserine dehydrogenase (EC 1.1.1.3). Genes: SAMN05421773_11789 (A0A1I1T4D5)
  L-homoserine + NAD(+) = L-aspartate 4-semialdehyde + NADH + H(+) [RHEA:15757]
  L-homoserine + NADP(+) = L-aspartate 4-semialdehyde + NADPH + H(+) [RHEA:15761]

Sub-pathway: L-methionine from L-homocysteine (MetH route)
Step 1 of 1: methionine synthase (EC 2.1.1.13). Genes: SAMN05421773_114112 (A0A1I1RZX2)
  (6S)-5-methyl-5,6,7,8-tetrahydrofolate + L-homocysteine = (6S)-5,6,7,8-tetrahydrofolate + L-methionine [RHEA:11172]
